Fructose and mannose metabolism in Streptomyces viridochromogenes DSM 40736
Subsystem of EMBL GEMs Streptomyces viridochromogenes DSM 40736, a genome-scale metabolic model of Streptomyces viridochromogenes DSM 40736. It holds 4 reactions and 8 genes.
The model file names no subsystems; reactions are grouped by the subsystem or pathway that their identifiers have in BiGG, VMH, KEGG or MetaCyc, so a group may be only a fragment of its pathway.

reaction | equation | compartment | EC | gene rule | PMID
FBA2: D Fructose 1 phosphate D glyceraldehyde 3 phosphate lyase | D-Fructose 1-phosphate ⇌ Dihydroxyacetone phosphate + D-Glyceraldehyde | cytosol | 4.1.2.13 | WP_039931860.1 | -
MAN1PT: Mannose 1 phosphate guanylyltransferase | GTP + H+ + D-Mannose 1-phosphate → GDP-D-mannose + Diphosphate | cytosol | 2.7.7.13 | WP_003988857.1 or WP_003990685.1 or WP_003991160.1 | -
RMNt: L-rhamnose transport via proton symport | H+ [extracellular space] + L-Rhamnose [extracellular space] → H+ [cytosol] + L-Rhamnose [cytosol] | several | - | WP_003988334.1 | -
SBTD_D2: D sorbitol dehydrogenase  D fructose producing | Nicotinamide adenine dinucleotide + D-Sorbitol → D-Fructose + H+ + Nicotinamide adenine dinucleotide - reduced | cytosol | 1.1.1.15 | WP_003989406.1 or WP_003989967.1 or WP_003994718.1 | -

Genes: WP_039931860.1, WP_003988857.1, WP_003990685.1, WP_003991160.1, WP_003988334.1, WP_003989406.1, WP_003989967.1, WP_003994718.1